Pathway: Mismatch repair - Azonexus hydrophilus
KEGG pathway ahv03430
Organism: Azonexus hydrophilus (Prokaryotes > Bacteria > Betaproteobacteria > Azonexus)
Projected from a reference pathway through KEGG orthologs, so not all of it need apply to this organism.
Class: Genetic Information Processing > Replication and repair

DNA mismatch repair (MMR) is a highly conserved biological pathway that plays a key role in maintaining genomic stability. MMR corrects DNA mismatches generated during DNA replication, thereby preventing mutations from becoming permanent in dividing cells. MMR also suppresses homologous recombination and was recently shown to play a role in DNA damage signaling. Defects in MMR are associated with genome-wide instability, predisposition to certain types of cancer including HNPCC, resistance to certain chemotherapeutic agents, and abnormalities in meiosis and sterility in mammalian systems. The Escherichia coli MMR pathway has been extensively studied and is well characterized. In E. coli, the mismatch-activated MutS-MutL-ATP complex licenses MutH to incise the nearest unmethylated GATC sequence. UvrD and an exonuclease generate a gap. This gap is filled by pol III and DNA ligase. The GATC sites are then methylated by Dam. Several human MMR proteins have been identified based on their homology to E. coli MMR proteins. These include human homologs of MutS and MutL. Although E. coli MutS and MutL proteins are homodimers, human MutS and MutL homologs are heterodimers. The role of hemimethylated dGATC sites as a signal for strand discrimination is not conserved from E. coli to human. Human MMR is presumed to be nick-directed in vivo, and is thought to discriminate daughter and template strands using a strand-specific nick.

Genes:
* mutS (AADV58_09440): (GenBank) DNA mismatch repair protein MutS [K03555]
* mutL (AADV58_07025): (GenBank) DNA mismatch repair endonuclease MutL [K03572]
* AADV58_05235: UvrD-helicase domain-containing protein [K03657; EC 5.6.2.4]
* AADV58_17710: ATP-dependent helicase [K03657; EC 5.6.2.4]
* xseA (AADV58_06835): (GenBank) exodeoxyribonuclease VII large subunit [K03601; EC 3.1.11.6]
* xseB (AADV58_13805): (GenBank) exodeoxyribonuclease VII small subunit [K03602; EC 3.1.11.6]
* recJ (AADV58_11820): (GenBank) single-stranded-DNA-specific exonuclease RecJ [K07462; EC 3.1.-.-]
* ssb (AADV58_15960): (GenBank) single-stranded DNA-binding protein [K03111]
* ssb (AADV58_17280): (GenBank) single-stranded DNA-binding protein [K03111]
* dnaE (AADV58_04270): (GenBank) DNA polymerase III subunit alpha [K02337; EC 2.7.7.7]
* dnaN (AADV58_01700): (GenBank) DNA polymerase III subunit beta [K02338; EC 2.7.7.7]
* dnaX (AADV58_05795): (GenBank) DNA polymerase III subunit gamma/tau [K02343; EC 2.7.7.7]
* holA (AADV58_05215): (GenBank) DNA polymerase III subunit delta [K02340; EC 2.7.7.7]
* holB (AADV58_10060): (GenBank) DNA polymerase III subunit delta' [K02341; EC 2.7.7.7]
* AADV58_09245: exonuclease domain-containing protein [K02342; EC 2.7.7.7]
* dnaQ (AADV58_10820): (GenBank) DNA polymerase III subunit epsilon [K02342; EC 2.7.7.7]
* AADV58_12365: hypothetical protein [K02342; EC 2.7.7.7]
* AADV58_12380: exonuclease domain-containing protein [K02342; EC 2.7.7.7]
* AADV58_13920: DNA polymerase III subunit chi [K02339; EC 2.7.7.7]
* ligA (AADV58_11075): (GenBank) NAD-dependent DNA ligase LigA [K01972; EC 6.5.1.2]
